Organism: Photobacterium aphoticum. Proteins placed by automatic annotation (unreviewed entries).

Sub-pathway: 7,8-dihydroneopterin triphosphate from GTP
Step 1 of 1: GTP cyclohydrolase I (EC 3.5.4.16). Genes: folE (ABT58_10155, A0A090QNB3)
  GTP + H2O = 7,8-dihydroneopterin 3'-triphosphate + formate + H(+) [RHEA:17473]

Pathway: 7,8-dihydroneopterin triphosphate biosynthesis (cofactor biosynthesis) in Photobacterium aphoticum.
